Ubiquinone and other terpenoid-quinone biosynthesis in unclassified Ruminococcaceae (metagenomic species pangenome msp_1997)
Subsystem of Gut microbiome atlas model msp_1997, a genome-scale metabolic model of unclassified Ruminococcaceae (metagenomic species pangenome msp_1997). It holds 8 reactions.
The model file names no subsystems; reactions are grouped by the subsystem or pathway that their identifiers have in BiGG, VMH, KEGG or MetaCyc, so a group may be only a fragment of its pathway.

1. L-Tyrosine:2-oxoglutarate aminotransferase, EC 2.6.1.1, 2.6.1.1, 2.6.1.9, 2.6.1.5, 2.6.1.57, 2.6.1.9
   2-Oxoglutarate + L-Tyrosine <-> L-Glutamate + p-hydroxyphenylpyruvate  (cytosol)

2. 4-Hydroxybenzoyl-CoA hydrolase, EC 3.1.2.23
   H2O + 4-Hydroxybenzoyl-CoA -> CoA + H+ + 4-Hydroxybenzoate  (cytosol)

3. 2-octaprenyl-6-hydroxyphenol methylase, EC 2.1.1.64
   S-Adenosyl-L-methionine + 2-Octaprenyl-6-hydroxyphenol -> S-Adenosyl-homocysteine + H+ + 2-Octaprenyl-6-methoxyphenol  (cytosol)

4. 3-demethylubiquinone-9 3-o-methyltransferase, EC 2.1.1.64
   S-Adenosyl-L-methionine + 2-Octaprenyl-3-methyl-5-hydroxy-6-methoxy-1,4-benzoquinone <-> S-Adenosyl-homocysteine + Ubiquinone-8  (cytosol)

5. S-adenosyl-L-methionine:3-polyprenylcatechol 1-O-methyltransferase, EC 2.1.1.-
   S-Adenosyl-L-methionine + 3-Polyprenylcatechol <-> S-Adenosyl-homocysteine + 2-Polyprenyl-6-methoxyphenol  (cytosol)

6. rxn03397, EC 2.1.1.-
   S-Adenosyl-L-methionine + 2-Octaprenyl-6-methoxy-1,4-benzoquinone -> S-Adenosyl-homocysteine + H+ + 2-Octaprenyl-3-methyl-6-methoxy-1,4-benzoquinone  (cytosol)

7. rxn04674, EC 2.1.1.-
   S-Adenosyl-L-methionine + Demethylphylloquinone -> S-Adenosyl-homocysteine + H+ + Vitamin K1  (cytosol)

8. s-adenosylmethione:2-demethylmenaquinol methyltransferase, EC 2.1.1.-
   S-Adenosyl-L-methionine + H+ + 2dmmq7 -> S-Adenosyl-homocysteine + mql7  (cytosol)